Organism: Odobenus rosmarus divergens. Proteins placed by automatic annotation (unreviewed entries).

Sub-pathway: CTP from cytidine
Step 1 of 3: uridine/cytidine kinase (EC 2.7.1.48). Genes: UCK1 (A0A2U3VDI9), UCK2 (A0A2U3WI00)
  uridine + ATP = UMP + ADP + H(+) [RHEA:16825]
  cytidine + ATP = CMP + ADP + H(+) [RHEA:24674]
Step 1 of 3: uridine/cytidine kinase (EC 2.7.1.48). Genes: UCK1 (A0A2U3VD23), UCKL1 (A0A2U3WMD9)
  cytidine + ATP = CMP + ADP + H(+) [RHEA:24674]
  uridine + ATP = UMP + ADP + H(+) [RHEA:16825]

Pathway: CTP biosynthesis via salvage pathway (pyrimidine metabolism) in Odobenus rosmarus divergens.
